Dafachronic acid biosynthesis in Larimichthys crocea

Class: Steroid hormone biosynthesis. Proteins placed by automatic annotation (unreviewed entries).

Member: cholesterol 7-desaturase (EC 1.14.19.21). Genes: D5F01_LYC16294 (A0A6G0I0Q7)
  cholesterol + NADPH + O2 + H(+) = 7-dehydrocholesterol + NADP(+) + 2 H2O [RHEA:45024]
  cholesterol + NADH + O2 + H(+) = 7-dehydrocholesterol + NAD(+) + 2 H2O [RHEA:51644]
